Pathway: FoxO signaling pathway - Oenanthe melanoleuca (Eastern black-eared wheatear)
KEGG pathway oma04068
Organism: Oenanthe melanoleuca (Eastern black-eared wheatear) (Eukaryotes > Animals > Birds > Passeriformes)
Projected from a reference pathway through KEGG orthologs, so not all of it need apply to this organism.
Class: Environmental Information Processing > Signal transduction

Interactions and regulation (reference wiring, genes placed by orthology)
  TGFB1/TGFB2/TGFB3 activates TGFBR1/TGFBR2/130255618 [TGFBR2].
  TGFBR1/TGFBR2/130255618 [TGFBR2] activates SMAD3.
  ADP activates STK11.
  STK11 activates PRKAA2 group (PRKAA2, PRKAA1, PRKAB2, PRKAB1, PRKAG2, PRKAG3, PRKAG1) and FOXO1 group (FOXO1, FOXO3, FOXO4, FOXO6) by phosphorylation.
  PRKAA2 group activates FOXO1 group by phosphorylation.
  AMP activates STK11.
  MAPK10/MAPK8/MAPK9 activates FOXO1 group by phosphorylation.
  STK4 activates FOXO1 group by phosphorylation.
  NLK inhibits FOXO1 group by phosphorylation.
  IGF1 activates IGF1R.
  IGF1R activates IRS1/IRS2/IRS4.
  IRS1/IRS2/IRS4 activates PIK3CA group (PIK3CA, PIK3CB, PIK3CD, PIK3R3, PIK3R2, PIK3R1).
  PIK3CA group activates Phosphatidylinositol-3,4,5-trisphosphate.
  Phosphatidylinositol-3,4,5-trisphosphate activates 130266833 [PDPK1].
  130266833 [PDPK1] activates CHUK/IKBKB, AKT3/AKT1/130262764 [AKT] and SGK1/SGK2/SGK3 by phosphorylation.
  SGK1/SGK2/SGK3 inhibits FOXO1 group by phosphorylation.
  AKT3/AKT1/130262764 [AKT] activates CHUK/IKBKB by phosphorylation.
  AKT3/AKT1/130262764 [AKT] inhibits FOXO1 group by phosphorylation.
  CHUK/IKBKB inhibits FOXO1 group by phosphorylation.
  CHUK/IKBKB inhibits PTEN.
  PTEN inhibits Phosphatidylinositol-3,4,5-trisphosphate by dephosphorylation.
  INS activates INSR.
  INSR activates IRS1/IRS2/IRS4.
  SETD7 inhibits FOXO1 group by methylation.
  L-Glutamate activates GRM1.
  GRM1 binds HOMER2/HOMER3/HOMER1 and AGAP2.
  HOMER2/HOMER3/HOMER1 indirectly activates PIK3CA group.
  AGAP2 indirectly activates PIK3CA group.
  IL6 indirectly activates STAT3.
  STAT3 activates FOXO1 group.
  IL10 indirectly activates STAT3.
  CSNK1E activates FOXO1 group by phosphorylation.
  MAPK11 group (MAPK11, MAPK12, MAPK13, MAPK14) activates FOXO1 group by phosphorylation.
  CDK2 inhibits FOXO1 group by phosphorylation.
  USP7 inhibits FOXO1 group.
  FOXO1 group induces expression of CCNB2/CCNB3, CCND1/CCND2, CCNG2, CDKN1A, CDKN1B, RBL2, PLK1 group (PLK1, PLK2, PLK3, PLK4), GADD45A/GADD45G/GADD45B, FASLG, BCL2L11, TNFSF10, BCL6, BNIP3, ATG12, GABARAPL1/GABARAPL2, CAT, SOD2, ATM, PCK1, G6PC2/G6PC1/G6PC3, IL7R, KLF2, S1PR1/S1PR4, RAG1/RAG2 and FBXO32/FBXO25.
  EGF activates EGFR.
  EGFR activates GRB2.
  GRB2 activates SOS1/SOS2.
  SOS1/SOS2 activates HRAS/KRAS/NRAS.
  HRAS/KRAS/NRAS activates BRAF/RAF1.
  BRAF/RAF1 activates MAP2K1/MAP2K2 by phosphorylation.
  MAP2K1/MAP2K2 activates MAPK1 by phosphorylation.
  MAPK1 inhibits FOXO1 group by phosphorylation.

Genes
  PIK3CA (130256737): phosphatidylinositol 4,5-bisphosphate 3-kinase catalytic subunit alpha isoform [K00922; EC 2.7.1.153]
  PIK3CB (130256770): LOW QUALITY PROTEIN: phosphatidylinositol 4,5-bisphosphate 3-kinase catalytic subunit beta isoform [K00922; EC 2.7.1.153]
  PIK3CD (130261585): phosphatidylinositol 4,5-bisphosphate 3-kinase catalytic subunit delta isoform isoform X1 [K00922; EC 2.7.1.153]
  G6PC2 (130255321): glucose-6-phosphatase 2 isoform X1 [K01084; EC 3.1.3.9]
  G6PC1 (130264084): glucose-6-phosphatase catalytic subunit 1 [K01084; EC 3.1.3.9]
  G6PC3 (130264093): glucose-6-phosphatase 3 [K01084; EC 3.1.3.9]
  PTEN (130255141): phosphatidylinositol 3,4,5-trisphosphate 3-phosphatase and dual-specificity protein phosphatase PTEN [K01110; EC 3.1.3.16, 3.1.3.48, 3.1.3.67]
  PCK1 (130261268): phosphoenolpyruvate carboxykinase, cytosolic [GTP] isoform X1 [K01596; EC 4.1.1.32]
  CDK2 (130265700): cyclin-dependent kinase 2 isoform X1 [K02206; EC 2.7.11.22]
  PIK3R3 (130256118): phosphatidylinositol 3-kinase regulatory subunit gamma isoform X1 [K02649]
  PIK3R2 (130264528): phosphatidylinositol 3-kinase regulatory subunit beta [K02649]
  PIK3R1 (130265049): phosphatidylinositol 3-kinase regulatory subunit alpha isoform X1 [K02649]
  HRAS (130253414): GTPase HRas [K02833]
  SOS1 (130251088): son of sevenless [K03099]
  SOS2 (130253536): son of sevenless [K03099]
  CAT (130253515): catalase [K03781; EC 1.11.1.6]
  SKP2 (130264793): F-box and leucine-rich repeat protein 1 (S-phase kinase-associated protein 2) [K03875]
  S1PR1 (130256328): sphingosine 1-phosphate receptor 1 [K04288]
  S1PR4 (130264493): sphingosine 1-phosphate receptor 4 [K04293]
  EGF (130252816): epidermal growth factor [K04357]
  EGFR (130248937): epidermal growth factor receptor isoform X1 [K04361; EC 2.7.10.1]
  GRB2 (130260592): growth factor receptor-bound protein 2 [K04364]
  BRAF (130263629): serine/threonine-protein kinase B-raf [K04365; EC 2.7.11.1]
  RAF1 (130258126): RAF proto-oncogene serine/threonine-protein kinase isoform X1 [K04366; EC 2.7.11.1]
  MAP2K1 (130257462): dual specificity mitogen-activated protein kinase kinase 1 [K04368; EC 2.7.12.2]
  MAP2K2 (130264419): dual specificity mitogen-activated protein kinase kinase 2 [K04369; EC 2.7.12.2]
  MAPK1 (130259590): mitogen-activated protein kinase 1 [K04371; EC 2.7.11.24]
  TGFBR2 (130249502): TGF-beta receptor type-2 [K04388; EC 2.7.11.30]
  130255618: TGF-beta receptor type-2-like [K04388; EC 2.7.11.30]
  FASLG (130256177): tumor necrosis factor ligand superfamily member 6 [K04389]
  GADD45A (130256472): growth arrest and DNA-damage-inducible protein [K04402]
  GADD45G (130265318): growth arrest and DNA-damage-inducible protein [K04402]
  GADD45B (130266627): growth arrest and DNA-damage-inducible protein [K04402]
  STK4 (130261302): serine/threonine kinase 4 [K04411]
  MAPK10 (130252708): mitogen-activated protein kinase 10 isoform X1 [K04440; EC 2.7.11.24]
  MAPK8 (130254720): mitogen-activated protein kinase 8 isoform X1 [K04440; EC 2.7.11.24]
  MAPK9 (130258632): mitogen-activated protein kinase 9 isoform X1 [K04440; EC 2.7.11.24]
  MAPK11 (130248642): LOW QUALITY PROTEIN: mitogen-activated protein kinase 11 [K04441; EC 2.7.11.24]
  MAPK12 (130248643): mitogen-activated protein kinase 12 [K04441; EC 2.7.11.24]
  MAPK13 (130263680): mitogen-activated protein kinase 13 [K04441; EC 2.7.11.24]
  MAPK14 (130263682): mitogen-activated protein kinase 14 isoform X1 [K04441; EC 2.7.11.24]
  AKT3 (130250549): RAC-gamma serine/threonine-protein kinase isoform X1 [K04456; EC 2.7.11.1]
  AKT1 (130254114): RAC-alpha serine/threonine-protein kinase [K04456; EC 2.7.11.1]
  130262764: RAC-beta serine/threonine-protein kinase-like isoform X1 [K04456; EC 2.7.11.1]
  CHUK (130255162): inhibitor of nuclear factor kappa-B kinase subunit alpha [K04467; EC 2.7.11.10]
  NLK (130260958): serine/threonine-protein kinase NLK isoform X1 [K04468; EC 2.7.11.24]
  EP300 (130248224): histone acetyltransferase p300 [K04498; EC 2.3.1.48]
  CREBBP (130259078): CREB-binding protein isoform X1 [K04498; EC 2.3.1.48]
  CCND1 (130253512): G1/S-specific cyclin-D1 [K04503]
  INS (130254012): insulin [K04526]
  INSR (130264629): insulin receptor isoform X1 [K04527; EC 2.7.10.1]
  SOD2 (130250643): superoxide dismutase [Mn], mitochondrial isoform X1 [K04564; EC 1.15.1.1]
  GRM1 (130251746): metabotropic glutamate receptor 1 isoform X1 [K04603]
  TGFBR1 (130249466): TGF-beta receptor type-1 [K04674; EC 2.7.11.30]
  STAT3 (130263961): signal transducer and activator of transcription 3 isoform X1 [K04692]
  TNFSF10 (130256712): tumor necrosis factor ligand superfamily member 10 [K04721]
  ATM (130253679): serine-protein kinase ATM isoform X1 [K04728; EC 2.7.11.1]
  IL7R (130264795): interleukin-7 receptor subunit alpha [K05072]
  IGF1R (130257330): insulin-like growth factor 1 receptor isoform X1 [K05087; EC 2.7.10.1]
  IL6 (130248751): interleukin-6 [K05405]
  IL10 (130263571): interleukin 10 [K05443]
  IGF1 (130248238): insulin-like growth factor 1 [K05459]
  130266833: 3-phosphoinositide-dependent protein kinase 1-like [K06276; EC 2.7.11.1]
  CDKN1B (130248242): cyclin-dependent kinase inhibitor 1B [K06624]
  CDKN1A (130263778): cyclin-dependent kinase inhibitor 1A [K06625]
  PLK1 (130259313): serine/threonine-protein kinase PLK1 [K06631; EC 2.7.11.21]
  MDM2 (130248662): E3 ubiquitin-protein ligase Mdm2 isoform X1 [K06643; EC 2.3.2.27]
  IRS2 (130252108): insulin receptor substrate 2 [K07187]
  IRS4 (130253226): insulin receptor substrate 2 [K07187]
  130262755: MFS transporter, SP family, solute carrier family 2 (facilitated glucose transporter), member 4 [K07191]
  PRKAA2 (130256166): 5'-AMP-activated protein kinase catalytic subunit alpha-2 [K07198; EC 2.7.11.31]
  PRKAA1 (130265492): LOW QUALITY PROTEIN: 5'-AMP-activated protein kinase catalytic subunit alpha-1 [K07198; EC 2.7.11.31]
  PRKAB2 (130256446): 5'-AMP-activated protein kinase, regulatory beta subunit [K07199]
  PRKAB1 (130259645): 5'-AMP-activated protein kinase, regulatory beta subunit [K07199]
  PRKAG2 (130249595): 5'-AMP-activated protein kinase, regulatory gamma subunit [K07200]
  PRKAG3 (130255403): 5'-AMP-activated protein kinase, regulatory gamma subunit [K07200]
  PRKAG1 (130265721): 5'-AMP-activated protein kinase, regulatory gamma subunit [K07200]
  FOXO1 (130252799): forkhead box protein O1 [K07201]
  IKBKB (130261961): inhibitor of nuclear factor kappa-B kinase subunit beta [K07209; EC 2.7.11.10]
  STK11 (130264344): serine/threonine-protein kinase STK11 [K07298; EC 2.7.11.1]
  KRAS (130248575): GTPase KRas isoform X1 [K07827]
  NRAS (130263584): GTPase NRas [K07828]
  ATG12 (130264677): ubiquitin-like protein ATG12 [K08336]
  GABARAPL1 (130261472): gamma-aminobutyric acid receptor-associated protein-like 1 [K08341]
  GABARAPL2 (130266761): gamma-aminobutyric acid receptor-associated protein-like 2 [K08341]
  PLK2 (130265091): serine/threonine-protein kinase PLK2 [K08861; EC 2.7.11.21]
  PLK3 (130255974): serine/threonine-protein kinase PLK3 [K08862; EC 2.7.11.21]
  PLK4 (130252474): serine/threonine-protein kinase PLK4 [K08863; EC 2.7.11.21]
  CSNK1E (130265993): casein kinase I [K08960; EC 2.7.11.1]
  FOXG1 (130253855): forkhead box protein G1 [K09385]
  FOXO3 (130250713): forkhead box protein O3 [K09408]
  CCNG2 (130252255): cyclin G2 [K10146]
  CCND2 (130266305): G1/S-specific cyclin-D2 [K10151]
  FBXO32 (130248757): F-box protein 25/32 [K10305]
  FBXO25 (130250730): F-box protein 25/32 [K10305]
  RAG1 (130254330): V(D)J recombination-activating protein 1 [K10628; EC 2.3.2.27]
  RAG2 (130254078): recombination-activating protein 2 [K10988]
  SIRT1 (130254690): NAD-dependent protein deacetylase sirtuin-1 [K11411; EC 2.3.1.286]
  SETD7 (130252415): histone-lysine N-methyltransferase SETD7 [K11431; EC 2.1.1.364]
  USP7 (130259165): ubiquitin carboxyl-terminal hydrolase 7 isoform X1 [K11838; EC 3.4.19.12]
  FOXO4 (130253263): forkhead box protein O4 [K12358]
  SGK1 (130250982): serine/threonine-protein kinase Sgk1 isoform X1 [K13302; EC 2.7.11.1]
  SGK2 (130261430): serine/threonine-protein kinase Sgk2 isoform X1 [K13303; EC 2.7.11.1]
  SGK3 (130248960): serine/threonine-protein kinase Sgk3 isoform X1 [K13304; EC 2.7.11.1]
  TGFB1 (130266108): transforming growth factor beta-1 [K13375]
  TGFB2 (130251422): transforming growth factor beta-2 [K13376]
  TGFB3 (130253399): transforming growth factor beta-3 [K13377]
  HOMER2 (130257417): homer [K15010]
  HOMER3 (130264459): homer [K15010]
  HOMER1 (130265581): homer [K15010]
  BNIP3 (130254710): BCL2/adenovirus E1B 19 kDa protein-interacting protein 3 isoform X1 [K15464]
  BCL6 (130256556): B-cell lymphoma 6 protein [K15618]
  IRS1 (130256705): insulin receptor substrate 1 [K16172]
  RBL2 (130257717): retinoblastoma-like protein 2 isoform X1 [K16332]
  BCL2L11 (130251450): Bcl-2-like protein 11 [K16341]
  KLF2 (130264510): Krueppel-like factor 2 [K17845]
  FOXO6 (130262319): forkhead box protein O6 [K17847]
  AGAP2 (130265781): arf-GAP with GTPase, ANK repeat and PH domain-containing protein 2 isoform X1 [K17848]
  CCNB2 (130257395): G2/mitotic-specific cyclin-B2 [K21770]
  CCNB3 (130252944): G2/mitotic-specific cyclin-B3 [K21771]
  SMAD3 (130257201): mothers against decapentaplegic homolog 3 [K23605]
